AGORA2 Flavonifractor plautii ERR2221305: genome-scale metabolic model of Flavonifractor plautii ERR2221305 (version 2.01)
AGORA2 reconstructs the metabolism of human-associated microbes: drafts from KBase/ModelSEED refined with the DEMETER pipeline (Heinken et al. 2023, PMID 36658342).

The model has 1073 reactions, 1019 metabolites and 776 genes. Metabolites by compartment: cytosol 903, extracellular space 116.

Subsystems (reactions, genes):
- Glycerophospholipid metabolism: 137, 19
- Transport, extracellular: 128, 146
- Exchange/demand reaction: 124, 121
- Fatty acid synthesis: 106, 17
- Cell wall biosynthesis: 53, 29
- Nucleotide interconversion: 45, 35
- Valine, leucine, and isoleucine metabolism: 26, 30
- Vitamin B12 metabolism: 26, 17
- Glycolysis/gluconeogenesis: 26, 40
- Pyrimidine synthesis: 23, 20
- Peptide metabolism: 18, 5
- Arginine and proline metabolism: 17, 19
- Pyruvate metabolism: 17, 30
- Glycine, serine, alanine, and threonine metabolism: 15, 20
- Butanoate metabolism: 14, 18
- Methionine and cysteine metabolism: 14, 18
- Ubiquinone and other terpenoid-quinone biosynthesis: 14, 1
- Aminosugar metabolism: 13, 17
- Pyrimidine catabolism: 13, 10
- Pentose phosphate pathway: 13, 15
- NAD metabolism: 12, 11
- Purine synthesis: 11, 11
- Starch and sucrose metabolism: 11, 6
- Histidine metabolism: 11, 11
- Terpenoid backbone biosynthesis: 11, 7
- Phenylalanine metabolism: 11, 14
- Purine catabolism: 10, 15
- Folate metabolism: 10, 11
- Fatty acid oxidation: 8, 9
- CoA synthesis: 8, 9
- Alanine and aspartate metabolism: 8, 14
- Citric acid cycle: 8, 16
- Propanoate metabolism: 7, 9
- Lysine metabolism: 7, 7
- Vitamin B6 metabolism: 7, 5
- Pentose and glucuronate interconversions: 7, 8
- Urea cycle: 6, 6
- Reactions with no subsystem: 6, 7
- Fructose and mannose metabolism: 6, 9
- Heme synthesis: 5, 5
- Glutamate metabolism: 5, 9
- Glyoxylate and dicarboxylate metabolism: 5, 5
- Nucleotide salvage pathway: 4, 2
- Cholesterol metabolism: 4, 3
- Vitamin B2 metabolism: 4, 4
- Plant polysaccharide degradation: 4, 2
- Unassigned: 4, 3
- Beta-alanine metabolism: 3, 1
- Ascorbate and aldarate metabolism: 3, 2
- Galactose metabolism: 3, 3
- Glutathione metabolism: 2, 5
- tRNA Charging: 2, 2
- ROS detoxification: 2, 4
- Thiamine metabolism: 2, 9
- Carbon fixation pathways in prokaryotes: 1, 2
- Aminobenzoate degradation: 1, 2
- Tryptophan metabolism: 1, 6
- Biotin metabolism: 1, 3
- Benzoate degradation: 1, 2
- Inositol phosphate metabolism: 1, 1
- Squalene and cholesterol synthesis: 1, 0
- Nitrogen metabolism: 1, 1
- Oxidative phosphorylation: 1, 2
- Lipoate metabolism: 1, 2
- Selenoamino acid metabolism: 1, 1
- Naphthalene degradation: 1, 4
- Sulfur metabolism: 1, 2
- Tyrosine metabolism: 1, 5